# Protein translocation > nucleus > nucleocytoplasmic transport > nuclear pore complex (NPC) > central subcomplex

Organism: Calamus simplicifolius
Source: MapMan bin assignment (PLAZA 5.0)

Protein translocation > nucleus > nucleocytoplasmic transport > nuclear pore complex (NPC) > central subcomplex > nucleoporin (NUP98) (3):
CALSI_Maker00007112, CALSI_Maker00032028, CALSI_Maker00032034

Protein translocation > nucleus > nucleocytoplasmic transport > nuclear pore complex (NPC) > central subcomplex > nucleoporin (NUP62) (1):
CALSI_Maker00014386

Protein translocation > nucleus > nucleocytoplasmic transport > nuclear pore complex (NPC) > central subcomplex > nucleoporin (NUP58) (1):
CALSI_Maker00035891

Protein translocation > nucleus > nucleocytoplasmic transport > nuclear pore complex (NPC) > central subcomplex > nucleoporin (NUP54) (1):
CALSI_Maker00002098

Protein translocation > nucleus > nucleocytoplasmic transport > nuclear pore complex (NPC) > central subcomplex > nucleoporin (NUP35) (3):
CALSI_Maker00050380, CALSI_Maker00005528, CALSI_Maker00011382

Identifier: 23.5.1.1.6
Parent bin: Protein translocation > nucleus > nucleocytoplasmic transport > nuclear pore complex (NPC)
Child terms with annotated genes: Protein translocation > nucleus > nucleocytoplasmic transport > nuclear pore complex (NPC) > central subcomplex > nucleoporin (NUP98) (3); Protein translocation > nucleus > nucleocytoplasmic transport > nuclear pore complex (NPC) > central subcomplex > nucleoporin (NUP62) (1); Protein translocation > nucleus > nucleocytoplasmic transport > nuclear pore complex (NPC) > central subcomplex > nucleoporin (NUP58) (1); Protein translocation > nucleus > nucleocytoplasmic transport > nuclear pore complex (NPC) > central subcomplex > nucleoporin (NUP54) (1); Protein translocation > nucleus > nucleocytoplasmic transport > nuclear pore complex (NPC) > central subcomplex > nucleoporin (NUP35) (3)
